Nucleotide excision repair - Acetobacter tropicalis
KEGG pathway ato03420
Organism: Acetobacter tropicalis (Prokaryotes > Bacteria > Alphaproteobacteria > Acetobacter)
Projected from a reference pathway through KEGG orthologs, so not all of it need apply to this organism.
Class: Genetic Information Processing > Replication and repair

Genes
mfd (CIW82_12385): transcription-repair coupling factor [K03723; EC 5.6.2.4]
CIW82_04250: excinuclease ABC subunit
CIW82_14405: excinuclease ABC subunit
CIW82_01350: excinuclease ABC subunit UvrB [K03702]
CIW82_12265: excinuclease ABC subunit UvrC [K03703]
CIW82_10220: ATP-dependent DNA helicase [K03657; EC 5.6.2.4]
CIW82_11975: DNA helicase II [K03657; EC 5.6.2.4]
CIW82_14265: ATP-dependent helicase [K03657; EC 5.6.2.4]
CIW82_15695: ATP-dependent helicase [K03657; EC 5.6.2.4]
CIW82_18345: hypothetical protein [K03657; EC 5.6.2.4]
CIW82_07955: DNA polymerase I [K02335; EC 2.7.7.7]
CIW82_09240: NAD-dependent DNA ligase LigA [K01972; EC 6.5.1.2]
